Pathway: Atrazine degradation - Congregicoccus parvus
KEGG pathway oba00791
Organism: Congregicoccus parvus (Prokaryotes > Bacteria > Verrucomicrobiota > Congregicoccus)
Projected from a reference pathway through KEGG orthologs, so not all of it need apply to this organism.
Only part of this genome's gene assignments is listed here.
Class: Metabolism > Xenobiotics biodegradation and metabolism

## Reactions
* Urea => CO2. Urea + H2O <=> CO2 + 2 Ammonia (R00131, EC 3.5.1.5). Catalysed by urease subunit alpha: ureC (ASA1KI_00680).
* Urea-1-carboxylate => CO2. Urea-1-carboxylate + H2O <=> 2 CO2 + 2 Ammonia (R00005, EC 3.5.1.54). Catalysed by allophanate hydrolase: atzF (ASA1KI_00870).
* Urea => HCO3-. Urea + 2 H2O <=> HCO3- + 2 Ammonia (R13420, EC 3.5.1.5). Catalysed by urease subunit alpha: ureC.
